# Lysosome - Larus michahellis (yellow-legged gull)
KEGG pathway lmic04142
Organism: Larus michahellis (yellow-legged gull) (Eukaryotes > Animals > Birds > other Neoaves)
Derived from the reference map by orthology, which does not show that the pathway is active here.
Only part of this genome's gene assignments is listed here.
Class: Cellular Processes > Transport and catabolism

[Genes]
- PIKFYVE (141746142): (RefSeq) 1-phosphatidylinositol 3-phosphate 5-kinase isoform X1 [K00921; EC 2.7.1.150]
- LIPA (141744399): lysosomal acid lipase/cholesteryl ester hydrolase [K01052; EC 3.1.1.13]
- 141745191: lysosomal acid lipase/cholesteryl ester hydrolase [K01052; EC 3.1.1.13]
- PPT1 (141733207): palmitoyl-protein thioesterase [K01074; EC 3.1.2.22]
- NAGPA (141747920): N-acetylglucosamine-1-phosphodiester alpha-N-acetylglucosaminidase [K01125; EC 3.1.4.45]
- GALNS (141741727): N-acetylgalactosamine-6-sulfatase [K01132; EC 3.1.6.4]
- ARSA (141738020): arylsulfatase A [K01134; EC 3.1.6.8]
- ARSB (141736449): arylsulfatase B [K01135; EC 3.1.6.12]
- IDS (141748868): iduronate 2-sulfatase [K01136; EC 3.1.6.13]
- GNS (141737532): N-acetylglucosamine-6-sulfatase [K01137; EC 3.1.6.14]
- DNASE2B (141747845): deoxyribonuclease II [K01158; EC 3.1.22.1]
- GLA (141748437): alpha-galactosidase [K01189; EC 3.2.1.22]
- MANBA (141744131): beta-mannosidase [K01192; EC 3.2.1.25]
- GUSB (141746749): beta-glucuronidase [K01195; EC 3.2.1.31]
- 141737688: hyaluronoglucosaminidase [K01197; EC 3.2.1.35]
- 141746026: hyaluronoglucosaminidase [K01197; EC 3.2.1.35]
- HYAL2 (141749415): hyaluronoglucosaminidase [K01197; EC 3.2.1.35]
- HYAL1 (141749416): hyaluronoglucosaminidase [K01197; EC 3.2.1.35]
- 141734527: lysosomal acid glucosylceramidase-like isoform X1 [K01201; EC 3.2.1.45]
- GALC (141742653): galactosylceramidase [K01202; EC 3.2.1.46]
- NAGA (141739769): alpha-N-acetylgalactosaminidase [K01204; EC 3.2.1.49]
- NAGLU (141732804): alpha-N-acetylglucosaminidase [K01205; EC 3.2.1.50]
- FUCA1 (141733178): alpha-L-fucosidase [K01206; EC 3.2.1.51]
- FUCA2 (141740947): alpha-L-fucosidase [K01206; EC 3.2.1.51]
- IDUA (141735800): L-iduronidase [K01217; EC 3.2.1.76]
- CTSC (141737574): cathepsin C [K01275; EC 3.4.14.1]
- TPP1 (141736958): tripeptidyl-peptidase I [K01279; EC 3.4.14.9]
- 141734170: cathepsin G [K01319; EC 3.4.21.20]
- CTSB (141741432): cathepsin B [K01363; EC 3.4.22.1]
- 141734129: cathepsin L [K01365; EC 3.4.22.15]
- CTSL (141735772): cathepsin L [K01365; EC 3.4.22.15]
- CTSH (141748976): cathepsin H [K01366; EC 3.4.22.16]
- CTSS (141734668): cathepsin S [K01368; EC 3.4.22.27]
- LGMN (141742282): legumain [K01369; EC 3.4.22.34]
- CTSK (141734649): cathepsin K [K01371; EC 3.4.22.38]
- CTSD (141742707): cathepsin D [K01379; EC 3.4.23.5]
- CTSE (141733573): cathepsin E [K01382; EC 3.4.23.34]
- 141738024: cathepsin E [K01382; EC 3.4.23.34]
- AGA (141743656): N4-(beta-N-acetylglucosaminyl)-L-asparaginase [K01444; EC 3.5.1.26]
- SGSH (141751415): N-sulfoglucosamine sulfohydrolase [K01565; EC 3.10.1.1]
- ATP6V1H (141739543): V-type H+-transporting ATPase subunit H [K02144]
- 141734638: V-type H+-transporting ATPase subunit A [K02145; EC 7.1.2.2]
- ATP6V1A (141745584): V-type H+-transporting ATPase subunit A [K02145; EC 7.1.2.2]
- ATP6V0D2 (141739660): V-type H+-transporting ATPase subunit d [K02146]
- ATP6V0D1 (141742000): V-type H+-transporting ATPase subunit d [K02146]
- ATP6V1B2 (141733411): V-type H+-transporting ATPase subunit B [K02147]
- ATP6V1B1 (141743299): V-type H+-transporting ATPase subunit B [K02147]
- ATP6V1C1 (141739745): V-type H+-transporting ATPase subunit C [K02148]
- ATP6V1C2 (141741335): V-type H+-transporting ATPase subunit C [K02148]
- ATP6V1D (141742492): V-type H+-transporting ATPase subunit D [K02149]
- ATP6V1E1 (141742498): V-type H+-transporting ATPase subunit E [K02150]
- ATP6V1F (141737285): V-type H+-transporting ATPase subunit F [K02151]
- ATP6V1G3 (141747816): V-type H+-transporting ATPase subunit G [K02152]
- ATP6V1G1 (141751522): V-type H+-transporting ATPase subunit G [K02152]
- ATP6V0E2 (141745478): V-type H+-transporting ATPase subunit e [K02153]
- ATP6V0E1 (141749815): V-type H+-transporting ATPase subunit e [K02153]
- ATP6V0A1 (141732496): V-type H+-transporting ATPase subunit a [K02154]
- ATP6V0A4 (141737773): V-type H+-transporting ATPase subunit a [K02154]
- TCIRG1 (141742934): V-type H+-transporting ATPase subunit a [K02154]
- ATP6V0A2 (141750937): V-type H+-transporting ATPase subunit a [K02154]
- ATP6V0C (141747150): V-type H+-transporting ATPase 16kDa proteolipid subunit [K02155]
- ATP6V0B (141747098): V-type H+-transporting ATPase 21kDa proteolipid subunit [K03661]
- ATP6AP1 (141746887): V-type H+-transporting ATPase S1 subunit [K03662]
- LAMTOR3 (141744157): ragulator complex protein LAMTOR3 [K04370]
- CLTA (141736314): (RefSeq) clathrin light chain A isoform X1 [K04644]
- CLTB (141749802): (RefSeq) clathrin light chain B isoform X1 [K04645]
- CLTC (141746209): (RefSeq) clathrin heavy chain 1 isoform X1 [K04646]
- 141750840: clathrin heavy chain 2-like isoform X1 [K04646]
- MCOLN1 (141734836): mucolipin 1 [K04992]
- MCOLN2 (141747515): mucolipin 2 [K04993]
- CLCN7 (141747538): (RefSeq) H(+)/Cl(-) exchange transporter 7 [K05016]
- TLR3 (141743620): toll-like receptor 3 [K05401]
- ABCA5 (141751313): ATP-binding cassette, subfamily A (ABC1), member 5 [K05648]
- ABCB9 (141750706): (RefSeq) ABC-type oligopeptide transporter ABCB9 [K05656]
- PLA2G15 (141741943): lysophospholipase III [K06129; EC 3.1.1.5]
- CD63 (141733982): CD63 antigen [K06497]
- LAMP1 (141732269): (RefSeq) lysosome-associated membrane glycoprotein 1 [K06528]
- LAMP2 (141748994): (RefSeq) lysosome-associated membrane glycoprotein 2 isoform X1 [K06528]
- CD164 (141741090): CD164 antigen [K06546]
- IGF2R (141740872): insulin-like growth factor 2 receptor [K06564]
- MTOR (141751893): (RefSeq) serine/threonine-protein kinase mTOR isoform X1 [K07203; EC 2.7.11.1]
- RPTOR (141751101): (RefSeq) regulatory-associated protein of mTOR isoform X1 [K07204]
- RAB7A (141749315): (RefSeq) ras-related protein Rab-7a [K07897; EC 3.6.5.2]
- ARL8A (141733672): (RefSeq) ADP-ribosylation factor-like protein 8A [K07955]
- 141746072: ADP-ribosylation factor-like protein 8B isoform X1 [K07955]
- ARL8B (141749325): (RefSeq) ADP-ribosylation factor-like protein 8B [K07955]
- SLC2A6 (141751851): MFS transporter, SP family, solute carrier family 2 (facilitated glucose transporter), member 6 [K08144]
- GNPTAB (141741318): UDP-N-acetylglucosamine-lysosomal-enzyme [K08239; EC 2.7.8.17]
- MLST8 (141747016): (RefSeq) target of rapamycin complex subunit LST8 [K08266]
- BLOC1S4 (141739364): (RefSeq) biogenesis of lysosome-related organelles complex 1 subunit 4 isoform X1 [K08366]
- STX17 (141739358): (RefSeq) syntaxin-17 [K08491]
- SNAP29 (141750785): (RefSeq) synaptosomal-associated protein 29 [K08509]
- VAMP8 (141733312): (RefSeq) vesicle-associated membrane protein 8 [K08512]
- VAMP7 (141748929): (RefSeq) vesicle-associated membrane protein 7 [K08515]
- CTSZ (141750468): cathepsin X [K08568; EC 3.4.18.1]
- 141736828: transcription factor E3 [K09105]
- MITF (141749185): microphthalmia-associated transcription factor [K09455]
- GNPTG (141747981): N-acetylglucosamine-1-phosphate transferase, gamma subunit [K10087]
- M6PR (141743862): cation-dependent mannose-6-phosphate receptor [K10089]
- HGSNAT (141744067): heparan-alpha-glucosaminide N-acetyltransferase [K10532; EC 2.3.1.78]
- TELO2 (141747883): telomere length regulation protein [K11137]
- AP2A2 (141742700): (RefSeq) AP-2 complex subunit alpha-2 isoform X1 [K11824]
- AP2B1 (141746046): (RefSeq) AP-2 complex subunit beta isoform X1 [K11825]
- AP2M1 (141744764): (RefSeq) AP-2 complex subunit mu [K11826]
- AP2S1 (141734972): (RefSeq) AP-2 complex subunit sigma [K11827]
- SLC17A5 (141741221): MFS transporter, ACS family, solute carrier family 17 (sodium-dependent inorganic phosphate cotransporter), member 5 [K12301]
- ENTPD4 (141733477): ectonucleoside triphosphate diphosphohydrolase 4 [K12305; EC 3.6.1.6]
- MFSD8 (141743957): MFS transporter, DHA1 family, ceroid-lipofuscinosis neuronal protein 7 [K12307]
- GLB1 (141738998): beta-galactosidase [K12309; EC 3.2.1.23]
- CTBS (141747843): di-N-acetylchitobiase [K12310; EC 3.2.1.-]
- MAN2B1 (141734813): lysosomal alpha-mannosidase [K12311; EC 3.2.1.24]
- 141747044: lysosomal alpha-glucosidase [K12316; EC 3.2.1.20]
- GAA (141751412): lysosomal alpha-glucosidase [K12316; EC 3.2.1.20]
- SLC11A1 (141746230): natural resistance-associated macrophage protein 1 [K12347]
- ASAH1 (141743611): acid ceramidase [K12348; EC 3.5.1.23]
- SMPD1 (141737019): sphingomyelin phosphodiesterase [K12350; EC 3.1.4.12]
- CLN6 (141748444): ceroid-lipofuscinosis neuronal protein 6 [K12359]
- CLN8 (141741289): (RefSeq) protein CLN8 [K12360]
- HEXB (141735797): hexosaminidase [K12373; EC 3.2.1.52]
- HEXA (141748696): hexosaminidase [K12373; EC 3.2.1.52]
- GM2A (141749964): ganglioside GM2 activator [K12383]
- SCARB2 (141743770): lysosome membrane protein 2 [K12384]
- CTNS (141746869): cystinosin [K12386]
- LAPTM5 (141733173): lysosomal-associated transmembrane protein [K12387]
- LAPTM4B (141739713): lysosomal-associated transmembrane protein [K12387]
- LAPTM4A (141741360): lysosomal-associated transmembrane protein [K12387]
- SORT1 (141733512): sortilin [K12388]
- CLN5 (141733423): ceroid-lipofuscinosis neuronal protein 5 [K12390]
- AP1G1 (141741677): (RefSeq) AP-1 complex subunit gamma-1 isoform X1 [K12391]
- AP1B1 (141750874): (RefSeq) AP-1 complex subunit beta-1 isoform X1 [K12392]
- AP1M1 (141734180): (RefSeq) AP-1 complex subunit mu-1 [K12393]
- AP1M2 (141734876): (RefSeq) AP-1 complex subunit mu-2 [K12393]
- AP1S1 (141735291): (RefSeq) AP-1 complex subunit sigma-1A [K12394]
- AP1S2 (141750541): (RefSeq) AP-1 complex subunit sigma-2 isoform X1 [K12394]
- AP1S3 (141744703): (RefSeq) AP-1 complex subunit sigma-3 isoform X1 [K12395]
- AP3D1 (141734407): (RefSeq) AP-3 complex subunit delta-1 isoform X1 [K12396]
- AP3B1 (141736060): (RefSeq) AP-3 complex subunit beta-1 [K12397]
- AP3B2 (141748576): (RefSeq) AP-3 complex subunit beta-2 isoform X1 [K12397]
- AP3M2 (141733335): (RefSeq) AP-3 complex subunit mu-2 [K12398]
- AP3M1 (141744605): (RefSeq) AP-3 complex subunit mu-1 isoform X1 [K12398]
- AP3S1 (141735814): (RefSeq) AP-3 complex subunit sigma-1 isoform X1 [K12399]
- AP3S2 (141748993): (RefSeq) AP-3 complex subunit sigma-2 isoform X1 [K12399]
- AP4E1 (141748496): (RefSeq) AP-4 complex subunit epsilon-1 isoform X1 [K12400]
- AP4B1 (141733539): (RefSeq) AP-4 complex subunit beta-1 isoform X1 [K12401]
- AP4S1 (141742547): (RefSeq) AP-4 complex subunit sigma-1 isoform X1 [K12403]
- GGA1 (141740579): (RefSeq) ADP-ribosylation factor-binding protein GGA1 isoform X1 [K12404]
- GGA2 (141747241): (RefSeq) ADP-ribosylation factor-binding protein GGA2 isoform X1 [K12404]
- GGA3 (141751349): (RefSeq) ADP-ribosylation factor-binding protein GGA3 isoform X1 [K12404]
- CTSA (141750328): (RefSeq) lysosomal protective protein isoform X1 [K13289; EC 3.4.16.5]
- NPC2 (141742593): Niemann-Pick C2 protein [K13443]
- TPCN2 (141742868): two pore calcium channel protein 2 [K14077]
- SLC36A4 (141736830): (RefSeq) neutral amino acid uniporter 4 isoform X1 [K14209]
- 141749930: proton-coupled amino acid transporter 1-like isoform X1 [K14209]
- ACP5 (141734915): tartrate-resistant acid phosphatase type 5 [K14379; EC 3.1.3.2]
- ACP2 (141742363): lysosomal acid phosphatase [K14410; EC 3.1.3.2]
- SLC15A3 (141741654): solute carrier family 15 (peptide/histidine transporter), member 3/4 [K14638]
- SLC15A4 (141750589): solute carrier family 15 (peptide/histidine transporter), member 3/4 [K14638]
- SLC38A9 (141736304): solute carrier family 38 (sodium-coupled neutral amino acid transporter), member 9 [K14995]
- SLC29A1 (141740690): solute carrier family 29 (equilibrative nucleoside transporter), member 1/2/3 [K15014]
- SLC29A3 (141745143): solute carrier family 29 (equilibrative nucleoside transporter), member 1/2/3 [K15014]
- 141748391: Ras-related GTP-binding protein A/B [K16185]
- RRAGC (141733217): Ras-related GTP-binding protein C/D [K16186]
- RRAGD (141741158): Ras-related GTP-binding protein C/D [K16186]
- BLOC1S2 (141745432): biogenesis of lysosome-related organelles complex 1 subunit 2 [K16750]
- TPCN1 (141750695): two pore calcium channel protein 1 [K16896]
- VPS26B (141732415): (RefSeq) vacuolar protein sorting-associated protein 26B [K18466]
- VPS26A (141745495): (RefSeq) vacuolar protein sorting-associated protein 26A isoform X1 [K18466]
- 141750675: vacuolar protein sorting-associated protein 29-like [K18467]
- VPS29 (141750957): (RefSeq) vacuolar protein sorting-associated protein 29 [K18467]
- VPS35 (141741890): (RefSeq) vacuolar protein sorting-associated protein 35 [K18468]
- AP5Z1 (141747905): AP-5 complex subunit zeta-1 [K19025]
- SPG11 (141749009): spatacsin [K19026]
- ZFYVE26 (141742484): zinc finger FYVE domain-containing protein 26 [K19027]
- LITAF (141747484): lipopolysaccharide-induced tumor necrosis factor-alpha factor [K19363]
- VPS13A (141736525): (RefSeq) intermembrane lipid transfer protein VPS13A isoform X1 [K19525]
- VPS13C (141748760): (RefSeq) intermembrane lipid transfer protein VPS13C isoform X1 [K19525]
- SNAPIN (141734440): (RefSeq) SNARE-associated protein Snapin [K20002]
- OSBPL1A (141739489): (RefSeq) oxysterol-binding protein-related protein 1 isoform X1 [K20174]
- OSBPL2 (141750200): (RefSeq) oxysterol-binding protein-related protein 2 [K20174]
- VPS11 (141732242): (RefSeq) vacuolar protein sorting-associated protein 11 homolog [K20179]
- VPS16 (141743288): (RefSeq) vacuolar protein sorting-associated protein 16 homolog [K20180]
- VPS18 (141742391): (RefSeq) vacuolar protein sorting-associated protein 18 homolog [K20181]
- VPS33A (141750607): (RefSeq) vacuolar protein sorting-associated protein 33A isoform X1 [K20182]
- VPS39 (141742419): (RefSeq) vam6/Vps39-like protein isoform X1 [K20183]
- VPS41 (141739061): (RefSeq) vacuolar protein sorting-associated protein 41 homolog isoform X1 [K20184]
- BLOC1S1 (141733990): (RefSeq) biogenesis of lysosome-related organelles complex 1 subunit 1 [K20185]
- BLOC1S3 (141734958): (RefSeq) biogenesis of lysosome-related organelles complex 1 subunit 3 [K20186]
- BLOC1S5 (141739192): (RefSeq) biogenesis of lysosome-related organelles complex 1 subunit 5 [K20187]
- BLOC1S6 (141748489): (RefSeq) biogenesis of lysosome-related organelles complex 1 subunit 6 [K20188]
- DTNBP1 (141739154): (RefSeq) dysbindin isoform X1 [K20189]
- LAMTOR1 (141737476): ragulator complex protein LAMTOR1 [K20397]
- LAMTOR2 (141734475): ragulator complex protein LAMTOR2 [K20398]
- DEPTOR (141739785): (RefSeq) DEP domain-containing mTOR-interacting protein [K20402]
- 141750111: DEP domain-containing mTOR-interacting protein-like [K20402]
- TTI1 (141750228): TELO2-interacting protein 1 [K20403]
- OSBP (141742916): (RefSeq) oxysterol-binding protein 1 [K20456]
- OSBPL7 (141732553): (RefSeq) oxysterol-binding protein-related protein 7 isoform X1 [K20463]
- OSBPL3 (141738844): (RefSeq) oxysterol-binding protein-related protein 3 isoform X1 [K20463]
- OSBPL6 (141746531): (RefSeq) oxysterol-binding protein-related protein 6 isoform X1 [K20463]
- OSBPL5 (141742727): (RefSeq) oxysterol-binding protein-related protein 5 isoform X1 [K20464]
- KXD1 (141734120): (RefSeq) kxDL motif-containing protein 1 [K20818]
- BORCS5 (141744305): (RefSeq) BLOC-1-related complex subunit 5 isoform X1 [K20819]
- BORCS6 (141741163): (RefSeq) LOW QUALITY PROTEIN: BLOC-1-related complex subunit 6 [K20820]
- BORCS7 (141745011): (RefSeq) BLOC-1-related complex subunit 7 [K20821]
- BORCS8 (141734292): (RefSeq) BLOC-1-related complex subunit 8 [K20822]
- SLC11A2 (141733897): natural resistance-associated macrophage protein 2 [K21398]
- FIG4 (141741087): phosphatidylinositol 3,5-bisphosphate 5-phosphatase [K22913; EC 3.1.3.-]
- PLEKHM1 (141732707): (RefSeq) pleckstrin homology domain-containing family M member 1 isoform X1 [K23282]
- OSTM1 (141741100): (RefSeq) osteopetrosis-associated transmembrane protein 1 [K23863]
- DMXL1 (141735715): (RefSeq) dmX-like protein 1 isoform X1 [K24155]
- DMXL2 (141748510): (RefSeq) dmX-like protein 2 isoform X1 [K24155]
- ROGDI (141747952): protein rogdi [K24628]
- WDR7 (141736569): (RefSeq) WD repeat-containing protein 7 isoform X1 [K24738]
- NCOA7 (141741017): (RefSeq) nuclear receptor coactivator 7 isoform X1 [K25442]
- LYSET (141742273): (RefSeq) lysosomal enzyme trafficking factor isoform X1 [K26747]
- GPR155 (141746413): lysosomal cholesterol signaling protein [K28455]
